Organism: Cyanidioschyzon merolae
Source: MapMan bin assignment (Mercator4 X4, Ensembl Plants 39)

HRD1 ubiquitin ligase component (1):
CYME_CMG190C

Doa10 ubiquitin ligase component (1):
- CYME_CMT548C (hypothetical protein)

OS9 component (1):
- CYME_CMS492C (hypothetical protein)

Ubc6 ubiquitin-conjugating component (1):
- CYME_CMS321C (probable non-canonical ubiquitin conjugating enzyme)

UFD1 component (1):
- CYME_CMK008C (similar to ubiquitin fusion-degradation protein 1)

DFM1 component (2):
CYME_CMK163C, CYME_CMI159C

EBS7 plant-specific component (1):
CYME_CMS076C

PNG1 peptide:N-glycanase (1):
CYME_CMT048C

MapMan bin: Protein degradation > ER-associated protein degradation (ERAD) machinery
Identifier: 19.1
Parent bin: Protein degradation
Child terms with annotated genes: Protein degradation > ER-associated protein degradation (ERAD) machinery > HRD1 ubiquitin ligase component (1); Protein degradation > ER-associated protein degradation (ERAD) machinery > Doa10 ubiquitin ligase component (1); Protein degradation > ER-associated protein degradation (ERAD) machinery > OS9 component (1); Protein degradation > ER-associated protein degradation (ERAD) machinery > Ubc6 ubiquitin-conjugating component (1); Protein degradation > ER-associated protein degradation (ERAD) machinery > UFD1 component (1); Protein degradation > ER-associated protein degradation (ERAD) machinery > DFM1 component (2); Protein degradation > ER-associated protein degradation (ERAD) machinery > EBS7 plant-specific component (1); Protein degradation > ER-associated protein degradation (ERAD) machinery > PNG1 peptide:N-glycanase (1)
